Pathway: Bacterial secretion system - Phycicoccus sp. HDW14
KEGG pathway phw03070
Organism: Phycicoccus sp. HDW14 (Prokaryotes > Bacteria > Actinomycetota > Phycicoccus)
Projected from a reference pathway through KEGG orthologs, so not all of it need apply to this organism.
Class: Environmental Information Processing > Membrane transport

[Genes]
* secD (G7075_06100): protein translocase subunit SecD [K03072]
* secF (G7075_06105): protein translocase subunit SecF [K03074]
* secE (G7075_00935): preprotein translocase subunit SecE [K03073]
* secG (G7075_07035): preprotein translocase subunit SecG [K03075]
* secY (G7075_01185): preprotein translocase subunit SecY [K03076]
* yajC (G7075_06095): preprotein translocase subunit YajC [K03210]
* yidC (G7075_16735): membrane protein insertase YidC [K03217]
* secA (G7075_10185): preprotein translocase subunit SecA [K03070; EC 7.4.2.8]
* ftsY (G7075_03500): signal recognition particle-docking protein FtsY [K03110]
* tatA (G7075_06480): twin-arginine translocase TatA/TatE family subunit [K03116]
* tatC (G7075_06475): twin-arginine translocase subunit TatC [K03118]
* G7075_16700: type VI secretion system tube protein Hcp [K11903]
